Other types of O-glycan biosynthesis - Emys orbicularis (European pond turtle)
KEGG pathway eob00514
Organism: Emys orbicularis (European pond turtle) (Eukaryotes > Animals > Reptiles > Testudines)
The steps and any description are KEGG's general ones. This genome's genes are matched to them by orthology.
Only part of this genome's gene assignments is listed here.
Class: Metabolism > Glycan biosynthesis and metabolism

[Reactions]
  UDP-alpha-D-galactose + Procollagen 5-hydroxy-L-lysine <=> UDP + 5-(D-Galactosyloxy)-L-lysine-procollagen (R03380, EC 2.4.1.50). Catalysed by collagen beta-1,O-galactosyltransferase: COLGALT2 (135882560), COLGALT1 (135891726); lysyl hydroxylase/galactosyltransferase/glucosyltransferase: PLOD3 (135894849).
  UDP-glucose + 5-(D-Galactosyloxy)-L-lysine-procollagen <=> UDP + 1,2-D-Glucosyl-5-D-(galactosyloxy)-L-lysine-procollagen (R04491, EC 2.4.1.66). Catalysed by lysyl hydroxylase/galactosyltransferase/glucosyltransferase: PLOD3.
  UDP-D-galactose + Tn antigen <=> UDP + Thomsen-Friedenreich antigen (R05908, EC 2.4.1.122). Catalysed by glycoprotein-N-acetylgalactosamine 3-beta-galactosyltransferase: C1GALT1 (135874036).
  Dolichyl phosphate D-mannose + [Protein]-L-serine <=> Dolichyl phosphate + G13027 (R07620, EC 2.4.1.109). Catalysed by dolichyl-phosphate-mannose-protein mannosyltransferase: POMT2 (135877410), POMT1 (135891150).
  GDP-L-fucose + [Protein]-L-serine <=> GDP + G13052 (R09295, EC 2.4.1.221). Catalysed by peptide-O-fucosyltransferase: POFUT2 (135885501), POFUT1 (135886743).
  UDP-N-acetyl-D-glucosamine + G13052 <=> UDP + G13053 (R09296, EC 2.4.1.222). Catalysed by fringe: LFNG (135884635), MFNG (135886275), RFNG (135887894).
  CMP-N-acetylneuraminate + G13054 <=> CMP + G05914 (R09297, EC 2.4.3.6). Catalysed by N-acetyllactosaminide alpha-2,3-sialyltransferase (sialyltransferase 6): ST3GAL3 (135882270).
  CMP-N-acetylneuraminate + G13054 <=> CMP + G10982 (R09298, EC 2.4.3.1). Catalysed by beta-galactoside alpha-2,6-sialyltransferase (sialyltransferase 2): ST6GAL2 (135891469).
  UDP-D-galactose + G13053 <=> UDP + G13054 (R09299, EC 2.4.1.-). Catalysed by beta-1,4-galactosyltransferase 1: B4GALT1 (135879995); beta-1,4-galactosyltransferase 2: B4GALT2 (135882452).
  UDP-N-acetyl-D-glucosamine + [Protein]-L-serine <=> UDP + G12573 (R09304, EC 2.4.1.255). Catalysed by EGF domain-specific O-GlcNAc transferase: EOGT (135881677).
  UDP-D-glucose + [Protein]-L-serine <=> UDP + G13051 (R09315, EC 2.4.1.376). Catalysed by EGF-domain serine glucosyl/xylosyltransferase: POGLUT1 (135893324).
  UDP-D-glucose + G13052 <=> UDP + G10981 (R09316, EC 2.4.1.-). Catalysed by UDP-glucose:O-linked fucose beta-1,3-glucosyltransferase: B3GLCT (135873105).
